Roseitalea-porphyridii (paromita98/RECONSTRUCTION-OF-GENOME-SCALE-METABOLIC-MODEL): dTDP-L-rhamnose biosynthesis
Organism: Roseitalea porphyridii
5 reactions and 1 gene.

- Glucose-1-phosphate ⇌ D-glucose-6-phosphate in the cytosol. alpha-D-Glucose 1-phosphate 1,6-phosphomutase (EC 5.4.2.2, 2.7.5.1), no gene assigned. KEGG R08639; MetaNetX MNXR102548.
- Ribose 1-phosphate ⇌ ribose-5-phosphate in the cytosol. D-Ribose 1,5-phosphomutase (EC 5.4.2.7, 2.7.5.6), encoded by NZ_CP036532_1_697046_695862. MetaNetX MNXR106810.
- alpha-D-Hexose 1-phosphate ⇌ alpha-D-Hexose 6-phosphate in the cytosol. alpha-D-Hexose 1-phosphate 1,6-phosphomutase (EC 5.4.2.2, 2.7.5.1), no gene assigned. KEGG R03319; MetaNetX MNXR108091.
- Glucose-1-phosphate ⇌ beta-D-Glucose 6-phosphate in the cytosol. alpha-D-glucose 1,6-phosphomutase (EC 5.4.2.2, 2.7.5.1), no gene assigned.
- Ribose 1-phosphate ⇌ alpha-D-Ribose 5-phosphate in the cytosol. D-Ribose 1,5-phosphomutase (EC 5.4.2.7, 2.7.5.6), encoded by NZ_CP036532_1_697046_695862.